Pyridoxal 5'-phosphate biosynthesis in Letharia lupina

Class: Cofactor biosynthesis. Proteins placed by automatic annotation (unreviewed entries).

Member: pyridoxal 5'-phosphate synthase (glutamine hydrolyzing) (EC 4.3.3.6). Genes: HO133_000395 (A0A8H6FCM9)
  aldehydo-D-ribose 5-phosphate + D-glyceraldehyde 3-phosphate + L-glutamine = pyridoxal 5'-phosphate + L-glutamate + phosphate + 3 H2O + H(+) [RHEA:31507]
